Organism: Billgrantia montanilacus. Proteins placed by automatic annotation (unreviewed entries).

Member: dTDP-4-dehydrorhamnose 3,5-epimerase (EC 5.1.3.13). Genes: rfbC (DU505_03170, A0A368U352)
  dTDP-4-dehydro-6-deoxy-alpha-D-glucose = dTDP-4-dehydro-beta-L-rhamnose [RHEA:16969]

Pathway: dTDP-L-rhamnose biosynthesis (carbohydrate biosynthesis) in Billgrantia montanilacus.
